Porphyrin metabolism - Gordonia phthalatica
KEGG pathway goq00860
Organism: Gordonia phthalatica (Prokaryotes > Bacteria > Actinomycetota > Gordonia)
Derived from the reference map by orthology, which does not show that the pathway is active here.
Only part of this genome's gene assignments is listed here.
Class: Metabolism > Metabolism of cofactors and vitamins

Cobalamin biosynthesis, cobyrinate a,c-diamide => cobalamin (module M00122, partly present)
(1) Cob(II)yrinate a,c diamide => Adenosyl cobyrinate a,c diamide. 2 ATP + 2 Cob(II)yrinate a,c diamide + [Reduced NADPH---hemoprotein reductase] <=> 2 Triphosphate + 2 Adenosyl cobyrinate a,c diamide + [Oxidized NADPH---hemoprotein reductase] (R12184, EC 2.5.1.17). Catalysed by cob(I)alamin adenosyltransferase: ACH46_07260.
(2) Adenosyl cobyrinate a,c diamide => Adenosyl cobyrinate hexaamide. Adenosyl cobyrinate a,c diamide + 4 L-Glutamine + 4 ATP + 4 H2O <=> Adenosyl cobyrinate hexaamide + 4 L-Glutamate + 4 Orthophosphate + 4 ADP (R05225, EC 6.3.5.10). Catalysed by adenosylcobyric acid synthase: ACH46_17970.
(3) Adenosyl cobyrinate hexaamide => Adenosyl cobinamide. ATP + Adenosyl cobyrinate hexaamide + (R)-1-Aminopropan-2-ol <=> ADP + Orthophosphate + Adenosyl cobinamide (R07302, EC 6.3.1.10). Catalysed by adenosylcobinamide-phosphate synthase: ACH46_12940.
(4) Adenosyl cobinamide => Adenosyl cobinamide phosphate. Reaction R05221 or R06558.
- Alternative to steps 3-4: Adenosyl cobyrinate hexaamide => Adenosyl cobinamide phosphate. Adenosyl cobyrinate hexaamide + D-1-Aminopropan-2-ol O-phosphate + ATP <=> Adenosyl cobinamide phosphate + ADP + Orthophosphate (R06529, EC 6.3.1.10). Catalysed by adenosylcobinamide-phosphate synthase: ACH46_12940.
(5) Adenosyl cobinamide phosphate => Adenosine-GDP-cobinamide. Reaction R05222.
(6) New starting compound: Dimethylbenzimidazole => N1-(5-Phospho-alpha-D-ribosyl)-5,6-dimethylbenzimidazole. Nicotinate D-ribonucleotide + Dimethylbenzimidazole <=> Nicotinate + N1-(5-Phospho-alpha-D-ribosyl)-5,6-dimethylbenzimidazole + H+ (R04148, EC 2.4.2.21). Catalysed by nicotinate-nucleotide--dimethylbenzimidazole phosphoribosyltransferase: ACH46_12745.
(7) N1-(5-Phospho-alpha-D-ribosyl)-5,6-dimethylbenzimidazole => alpha-Ribazole. Reaction R04594.
(8) Adenosine-GDP-cobinamide + alpha-Ribazole => Cobamide coenzyme. Cobamide coenzyme + GMP <=> Adenosine-GDP-cobinamide + alpha-Ribazole (R05223, EC 2.7.8.26). Catalysed by adenosylcobinamide-GDP ribazoletransferase: ACH46_12750.

Further reactions
- Cobalt-precorrin 8 <=> Cobyrinate (R05814, EC 5.4.99.60). Catalysed by precorrin-8X/cobalt-precorrin-8 methylmutase: cobH (ACH46_17890).
- Precorrin 8X <=> Hydrogenobyrinate (R05177, EC 5.4.99.61). Catalysed by precorrin-8X/cobalt-precorrin-8 methylmutase: cobH.
- Hydrogenobyrinate a,c diamide => Cob(II)yrinate a,c diamide. Hydrogenobyrinate a,c diamide + Cobalt ion + ATP + H2O <=> Cob(II)yrinate a,c diamide + Orthophosphate + ADP + H+ (R05227, EC 6.6.1.2). Catalysed by cobaltochelatase CobN: cobN (ACH46_17980).
- Cob(I)yrinate a,c diamide => Adenosyl cobyrinate a,c diamide. Cob(I)yrinate a,c diamide + ATP <=> Adenosyl cobyrinate a,c diamide + Triphosphate (R05220, EC 2.5.1.17). Catalysed by cob(I)alamin adenosyltransferase: ACH46_07260.
- Fe2+ => Fe3+. Oxygen + 4 Fe2+ + 4 H+ <=> 4 Fe3+ + 2 H2O (R00078, EC 1.16.3.1). Catalysed by bacterioferritin B: ACH46_01035.
- Cob(I)alamin => Cobamide coenzyme. ATP + Cob(I)alamin <=> Triphosphate + Cobamide coenzyme (R01492, EC 2.5.1.17). Catalysed by cob(I)alamin adenosyltransferase: ACH46_07260.
- Cobinamide => Adenosyl cobinamide. ATP + Cobinamide <=> Triphosphate + Adenosyl cobinamide (R07268, EC 2.5.1.17). Catalysed by cob(I)alamin adenosyltransferase: ACH46_07260.
